Organism: Solanum lycopersicum
Source: MapMan bin assignment (PLAZA 5.0)

Genes assigned to this bin (1):
- LOC101249996 (subtilisin-like protease SBT3.4)

MapMan bin: Protein homeostasis > proteolysis > serine-type peptidase activities > S8-class protease (subtilisin) families > protease (SBT3)
Identifier: 19.4.2.1.3
Parent bin: Protein homeostasis > proteolysis > serine-type peptidase activities > S8-class protease (subtilisin) families
